Chloroalkane and chloroalkene degradation in Physcomitrella patens subsp. patens
Subsystem of Path2Models BMID000000140910, a genome-scale metabolic model of Physcomitrella patens subsp. patens. It holds 5 reactions and 11 genes.
The model assigns no subsystems; reactions are grouped by the KEGG pathway of their KEGG reaction, so a group may be only a fragment of its pathway. Arrows are two-way because the pipeline did not curate directions.

- H(+) + NADH(2-) + trans-3-Chloroallyl aldehyde ⇌ 3-chloroprop-2-en-1-ol + NAD(+) in the intracellular. trans-3-Chloro-2-propene-1-ol:NAD+ oxidoreductase (EC 1.1.1.1), encoded by PHYPADRAFT_101898 or PHYPADRAFT_105455 or PHYPADRAFT_119828 or PHYPADRAFT_137950 or PHYPADRAFT_183406. KEGG R05233.
- H(+) + NADH(2-) + cis-3-Chloroallyl aldehyde ⇌ cis-3-chloroprop-2-en-1-ol + NAD(+) in the intracellular. cis-3-chloro-2-propene-1-ol:NAD+ oxidoreductase (EC 1.1.1.1), encoded by PHYPADRAFT_101898 or PHYPADRAFT_105455 or PHYPADRAFT_119828 or PHYPADRAFT_137950 or PHYPADRAFT_183406. KEGG R05234.
- 2 H(+) + NADH(2-) + chloroacetate ⇌ chloroacetaldehyde + H2O + NAD(+) in the intracellular. Chloroacetaldehyde:NAD+ oxidoreductase (EC 1.2.1.-, 1.2.1.3), encoded by PHYPADRAFT_132136 or PHYPADRAFT_148137 or PHYPADRAFT_155901 or PHYPADRAFT_165560 or PHYPADRAFT_177869 or PHYPADRAFT_233087. KEGG R05286.
- H2O + trans-3-Chloroallyl aldehyde ⇌ 2 H(+) + 3-chloroacrylate in the intracellular. R05237 (EC 1.2.1.3), encoded by PHYPADRAFT_132136 or PHYPADRAFT_148137 or PHYPADRAFT_155901 or PHYPADRAFT_165560 or PHYPADRAFT_177869 or PHYPADRAFT_233087. KEGG R05237.
- H2O + cis-3-Chloroallyl aldehyde ⇌ 2 H(+) + cis-3-Chloroacrylic acid in the intracellular. R05238 (EC 1.2.1.3), encoded by PHYPADRAFT_132136 or PHYPADRAFT_148137 or PHYPADRAFT_155901 or PHYPADRAFT_165560 or PHYPADRAFT_177869 or PHYPADRAFT_233087. KEGG R05238.